Methane metabolism - Pirellula staleyi
KEGG pathway psl00680
Organism: Pirellula staleyi (Prokaryotes > Bacteria > Planctomycetota > Pirellula)
The steps and any description are KEGG's general ones. This genome's genes are matched to them by orthology.
Class: Metabolism > Energy metabolism

Methane is metabolized principally by methanotrophs and methanogens in the global carbon cycle. Methanotrophs consume methane as the only source of carbon, while methanogens produce methane as a metabolic byproduct. Methylotrophs, which are microorganisms that can obtain energy for growth by oxidizing one-carbon compounds, such as methanol and methane, are situated between methanotrophs and methanogens. Methanogens can obtain energy for growth by converting a limited number of substrates to methane under anaerobic conditions. Three types of methanogenic pathways are known: CO2 to methane, methanol to methane, and acetate to methane. Methanogens use 2-mercaptoethanesulfonate (CoM; coenzyme M) as the terminal methyl carrier in methanogenesis and have four enzymes for CoM biosynthesis. Coenzyme B-Coenzyme M heterodisulfide reductase (Hdr), requiring for the final reaction steps of methanogenic pathway, is divided into two types: cytoplasmic HdrABC in most methanogens and membrane-bound HdrED in Methanosarcina species. In methanotrophs and methyltrophs methane is oxidized to form formaldehyde, which is at the diverging point for further oxidation to CO2 for energy source and assimilation for biosynthesis. There are three pathways that convert formaldehyde to C2 or C3 compounds: serine pathway, ribulose monophosphate pathway, and xylulose monophosphate pathway. The first two pathways are found in prokaryotes and the third is found in yeast. As a special case of methylotrophs, various amines can be used as carbon sources in trimethylamine metabolism.

[Formaldehyde assimilation, serine pathway (module M00346, partly present)]
(1) Glycine => L-Serine. 5,10-Methylenetetrahydrofolate + Glycine + H2O <=> Tetrahydrofolate + L-Serine (R00945, EC 2.1.2.1). Catalysed by glycine hydroxymethyltransferase: Psta_0093.
(2) L-Serine => Hydroxypyruvate. L-Serine + Glyoxylate <=> Hydroxypyruvate + Glycine (R00588, EC 2.6.1.45). Catalysed by alanine-glyoxylate transaminase / serine-glyoxylate transaminase / serine-pyruvate transaminase: Psta_2949.
(3) Hydroxypyruvate => D-Glycerate. Reaction R01388. No gene is listed for this step.
(4) D-Glycerate => 2-Phospho-D-glycerate. D-Glycerate + ATP <=> 2-Phospho-D-glycerate + ADP (R08572, EC 2.7.1.165). Catalysed by glycerate 2-kinase: Psta_0794.
(5) 2-Phospho-D-glycerate <=> Phosphoenolpyruvate. 2-Phospho-D-glycerate <=> Phosphoenolpyruvate + H2O (R00658, EC 4.2.1.11). Catalysed by enolase 1/2/3: Psta_2864.
(6) Phosphoenolpyruvate => Oxaloacetate. Orthophosphate + Oxaloacetate <=> H2O + Phosphoenolpyruvate + CO2 (R00345, EC 4.1.1.31). Catalysed by phosphoenolpyruvate carboxylase: Psta_1244.
(7) Oxaloacetate => (S)-Malate. (S)-Malate + NAD+ <=> Oxaloacetate + NADH + H+ (R00342, EC 1.1.1.37). Catalysed by malate dehydrogenase: Psta_4330.
(8) (S)-Malate => L-Malyl-CoA. Reaction R01256. No gene is listed for this step.
(9) L-Malyl-CoA => Glyoxylate. Reaction R00473. No gene is listed for this step.
(10) Glyoxylate => Glycine. Reaction R00588 (Psta_2949), as in step 2 of module M00346.

[Formaldehyde assimilation, xylulose monophosphate pathway (module M00344, partly present)]
(1) Formaldehyde => Glycerone. Reaction R01440. No gene is listed for this step.
(2) Glycerone => Glycerone phosphate. Reaction R01011. No gene is listed for this step.
(3) Glycerone phosphate <=> D-Fructose 1,6-bisphosphate. D-Fructose 1,6-bisphosphate <=> Glycerone phosphate + D-Glyceraldehyde 3-phosphate (R01068, EC 4.1.2.13). Catalysed by fructose-bisphosphate aldolase, class II: Psta_0847.
(4) D-Fructose 1,6-bisphosphate => D-Fructose 6-phosphate. D-Fructose 1,6-bisphosphate + H2O <=> D-Fructose 6-phosphate + Orthophosphate (R00762, EC 3.1.3.11). Catalysed by fructose-1,6-bisphosphatase I: Psta_4531.

[Further reactions]
CO2 => Formylmethanofuran. Formylmethanofuran + 2 Oxidized ferredoxin + H2O <=> Methanofuran + 2 Reduced ferredoxin + CO2 + 2 H+ (R03015, EC 1.2.7.12). Catalysed by formylmethanofuran dehydrogenase subunit A: Psta_0063; formylmethanofuran dehydrogenase subunit B: Psta_1617; formylmethanofuran dehydrogenase subunit C: Psta_0060.
(2R)-3-Sulfolactate => 3-Sulfopyruvate. (2R)-3-Sulfolactate + NAD+ <=> 3-Sulfopyruvate + NADH + H+ (R07136, EC 1.1.1.37). Catalysed by malate dehydrogenase: Psta_4330.
D-Fructose 6-phosphate => D-Fructose 1,6-bisphosphate. ATP + D-Fructose 6-phosphate <=> ADP + D-Fructose 1,6-bisphosphate (R00756, EC 2.7.1.11). Catalysed by 6-phosphofructokinase 1: Psta_0329; ATP-dependent phosphofructokinase / diphosphate-dependent phosphofructokinase: Psta_0766, Psta_2483, Psta_4392.
L-Serine => 5,10-Methylenetetrahydromethanopterin. L-Serine + 5,6,7,8-Tetrahydromethanopterin <=> 5,10-Methylenetetrahydromethanopterin + Glycine + H2O (R09099, EC 2.1.2.1). Catalysed by glycine hydroxymethyltransferase: Psta_0093.
Formylmethanofuran => Formate. Formylmethanofuran + H2O <=> Formate + Methanofuran (R08060, EC 1.2.7.12). Catalysed by formylmethanofuran dehydrogenase subunit A: Psta_0063; formylmethanofuran dehydrogenase subunit B: Psta_1617; formylmethanofuran dehydrogenase subunit C: Psta_0060.

[Compounds on the reference map, across all species]
CO2; Pyruvate; Acetyl-CoA; Acetate; Oxaloacetate; Glycine; Glyoxylate; Formate; L-Serine; Formaldehyde; Phosphoenolpyruvate; L-Tyrosine; D-Fructose 6-phosphate; Tetrahydrofolate; Glycerone phosphate; D-Glyceraldehyde 3-phosphate; Methanol; 5,10-Methylenetetrahydrofolate; (S)-Malate; Hydroxypyruvate; Glycerone; 3-Phospho-D-glycerate; D-Ribulose 5-phosphate; Methylamine; Acetyl phosphate; D-Xylulose 5-phosphate; CO; D-Glycerate; 2-Oxoadipate; D-Fructose 1,6-bisphosphate; Tyramine; Dimethylamine; Trimethylamine; Sulfoacetaldehyde; 2-Phospho-D-glycerate; Methanofuran; Coenzyme F420; Formylmethanofuran; O-Phospho-L-serine; S-Formylglutathione; N-Methyl-L-glutamate; Reduced coenzyme F420; Trimethylamine N-oxide; 5,6,7,8-Tetrahydromethanopterin; 5-Formyl-5,6,7,8-tetrahydromethanopterin; Methane; 3-Phosphonooxypyruvate; Coenzyme M; 2-(Methylthio)ethanesulfonate; 5,10-Methenyltetrahydromethanopterin; L-Malyl-CoA; 5,10-Methylenetetrahydromethanopterin; 5-Methyl-5,6,7,8-tetrahydromethanopterin; Coenzyme B; 5-Amino-6-(1-D-ribitylamino)uracil; Coenzyme M 7-mercaptoheptanoylthreonine-phosphate heterodisulfide; 3-Sulfopyruvate; D-arabino-Hex-3-ulose 6-phosphate; (2R)-O-Phospho-3-sulfolactate; (2R)-3-Sulfolactate; S-(Hydroxymethyl)glutathione; (R)-(Homo)2-citrate; 2-Oxopimelate; 2-Oxosuberate; 7-Oxoheptanoic acid; 7-Mercaptoheptanoic acid; 7-Mercaptoheptanoylthreonine; (-)-threo-Iso(homo)2-citrate; (R)-(Homo)3-citrate; (-)-threo-Iso(homo)3-citrate; 5-Methyl-H4SPT; Tetrahydrosarcinapterin; Coenzyme F420-3; Coenzyme F420-1; Coenzyme F420-0; 7,8-Didemethyl-8-hydroxy-5-deazariboflavin; (2S)-Lactyl-2-diphospho-5'-guanosine; (2S)-2-Phospholactate; cis-(Homo)2-aconitate; cis-(Homo)3-aconitate; gamma-Glutamyltyramine; (5-Formylfuran-3-yl)methyl phosphate; [5-(Aminomethyl)furan-3-yl]methyl phosphate; [5-(Aminomethyl)furan-3-yl]methyl diphosphate; (4-{4-[2-(gamma-L-Glutamylamino)ethyl]phenoxymethyl}furan-2-yl)methanamine; 5-Amino-5-(4-hydroxybenzyl)-6-(D-ribitylimino)-5,6-dihydrouracil; Dehydro coenzyme F420-0; Enolpyruvoyl-2-diphospho-5'-guanosine

[Related pathways]
Glycolysis / Gluconeogenesis; Pentose phosphate pathway; Glycine, serine and threonine metabolism; Lysine biosynthesis; Glyoxylate and dicarboxylate metabolism; Other carbon fixation pathways; Riboflavin metabolism; Folate biosynthesis; Nitrogen metabolism; Sulfur metabolism
